Organism: Zea mays
Source: PlantRegMap
Method: promoter motif matches that lie in conserved elements or pass the FunTFBS conservation filter

Targets with a functional binding site (FunTFBS) (31):
GRMZM2G341379, GRMZM2G333875, GRMZM2G114584, GRMZM5G856142, GRMZM2G091201, GRMZM2G057569, GRMZM2G049159, GRMZM5G857352, GRMZM5G882986, GRMZM5G898466, GRMZM2G473976, GRMZM5G898442, GRMZM2G021865, GRMZM2G068955, GRMZM2G436332, GRMZM2G305551, GRMZM2G471733, GRMZM2G006468, GRMZM2G455413, GRMZM2G154344, GRMZM2G128740, GRMZM2G119999, GRMZM2G377520, GRMZM2G405706, MIR168b,
GRMZM2G146740, GRMZM2G098305, GRMZM2G150295, GRMZM2G460472, MIR169c, GRMZM2G316555

Targets with a motif in a conserved element (98):
AC186233.3_FG007, GRMZM2G077989, GRMZM5G832281, GRMZM2G153672, GRMZM2G018589, GRMZM2G178236, GRMZM2G125356, GRMZM2G458751, GRMZM2G103250, GRMZM2G004619, GRMZM2G068361, GRMZM2G144480, GRMZM5G858556, GRMZM2G350428, GRMZM2G358205, GRMZM2G035839, GRMZM2G062587, GRMZM2G450763, GRMZM2G104401, GRMZM5G830210, AC208724.3_FG001, GRMZM2G498141, GRMZM2G083138, GRMZM2G158647, GRMZM2G405584,
GRMZM2G475482, GRMZM2G076327, GRMZM2G368765, GRMZM2G030122, GRMZM5G892247, GRMZM2G315230, GRMZM5G863003, GRMZM2G332560, GRMZM2G020142, GRMZM2G094892, GRMZM2G157812, GRMZM2G085675, GRMZM2G028108, GRMZM2G448161, GRMZM2G426511, GRMZM2G404443, GRMZM5G822187, AC206259.3_FG003, GRMZM2G104572, GRMZM2G095964, GRMZM2G427444, GRMZM2G022499, GRMZM2G044408, GRMZM2G147241, GRMZM2G000271,
GRMZM2G062218, GRMZM2G587865, GRMZM2G163861, GRMZM2G111491, GRMZM5G813949, GRMZM5G862016, AC217263.3_FG007, GRMZM2G157522, GRMZM2G405577, GRMZM5G887243, GRMZM2G027860, GRMZM2G400444, GRMZM2G002498, GRMZM2G159053, GRMZM2G042538, GRMZM5G886096, GRMZM2G082794, GRMZM5G896790, GRMZM2G114137, GRMZM2G137697, GRMZM2G100336, GRMZM2G006428, GRMZM2G132185, GRMZM5G889790, GRMZM2G018280,
GRMZM2G370777, GRMZM2G122569, GRMZM2G078058, GRMZM2G383735, GRMZM2G333087, GRMZM2G061499, GRMZM2G028033, GRMZM2G040349, GRMZM2G012088, GRMZM2G072292, GRMZM5G831399, GRMZM5G894515, GRMZM5G861353, GRMZM5G855200, GRMZM2G065731, GRMZM2G324462, GRMZM2G465598, GRMZM2G078566, GRMZM2G096709, GRMZM5G847767, GRMZM5G846259, GRMZM2G046885, GRMZM2G448344

Regulon: GRMZM2G129034 targets
Family: MIKC_MADS
